Guanine degradation in Lentilactobacillus hilgardii DSM 20176 = ATCC 8290

Class: Purine metabolism. Proteins placed by automatic annotation (unreviewed entries).

Sub-pathway: xanthine from guanine
Step 1 of 1: guanine deaminase (EC 3.5.4.3). Genes: HMPREF0519_2715 (C0XNA4)
  guanine + H2O + H(+) = xanthine + NH4(+) [RHEA:14665]
